# Biosynthesis of type II polyketide products - Rhodococcus aetherivorans
KEGG pathway rav01057
Organism: Rhodococcus aetherivorans (Prokaryotes > Bacteria > Actinomycetota > Rhodococcus)
Genes are placed on KEGG's reference pathway by orthology. The organism may not use every step.
Class: Metabolism > Metabolism of terpenoids and polyketides

## Reactions
- FMN => Reduced FMN. Reduced FMN + NAD+ <=> FMN + NADH + H+ (R05705, EC 1.5.1.-). Catalysed by flavin reductase ActVB: AAT18_00630.
